Membrane Lipid Metabolism in Thermanaerovibrio acidaminovorans DSM 6589
Subsystem of EMBL GEMs Thermanaerovibrio acidaminovorans DSM 6589, a genome-scale metabolic model of Thermanaerovibrio acidaminovorans DSM 6589. It holds 27 reactions and 6 genes.
The model file names no subsystems; reactions are grouped by the subsystem or pathway that their identifiers have in BiGG, VMH, KEGG or MetaCyc, so a group may be only a fragment of its pathway.

reaction | equation | compartment | EC | gene rule | PMID
3-cis-2-trans-enoyl-CoA isomerase | Tetradecenoyl-CoA (n-C14:1CoA) <=> Trans-Tetradec-2-enoyl-CoA | cytosol | 5.3.3.8 | YP_003316842.1 | -
3-cis-2-trans-enoyl-CoA isomerase | Hexadecenoyl-CoA (n-C16:1CoA) <=> Trans-Hexadec-2-enoyl-CoA | cytosol | 5.3.3.8 | YP_003316842.1 | -
3-hydroxyacyl-CoA dehydratase (3-hydroxyhexadecanoyl-CoA) | (S)-3-Hydroxyhexadecanoyl-CoA <=> H2O + Trans-Hexadec-2-enoyl-CoA | cytosol | 4.2.1.74 | - | -
3-cis-2-trans-enoyl-CoA isomerase | Octadecenoyl-CoA (n-C18:1CoA) <=> Trans-Octadec-2-enoyl-CoA | cytosol | 5.3.3.8 | YP_003316842.1 | -
3-hydroxyacyl-CoA dehydratase (3-hydroxyoctadecanoyl-CoA) | (S)-3-Hydroxyoctadecanoyl-CoA <=> H2O + Trans-Octadec-2-enoyl-CoA | cytosol | 4.2.1.134 | - | -
3-hydroxyacyl-CoA dehydrogenase (3-oxohexadecanoyl-CoA) | (S)-3-Hydroxyhexadecanoyl-CoA + NAD+ => 3-Oxohexadecanoyl-CoA + H+ + NADH | cytosol | 1.1.1.35 | YP_003316842.1 | -
Acetyl-CoA C-acyltransferase (tetradecanoyl-CoA) (r) | Acetyl-CoA + Tetradecanoyl-CoA (n-C14:0CoA) <=> 3-Oxohexadecanoyl-CoA + CoA | cytosol | 2.3.1.9 | - | -
3-hydroxyacyl-CoA dehydrogenase (3-oxooctadecanoyl-CoA) | (S)-3-Hydroxyoctadecanoyl-CoA + NAD+ => 3-Oxooctadecanoyl-CoA + H+ + NADH | cytosol | 1.1.1.35 | YP_003316842.1 | -
Acetyl-CoA acyltransferase (hexadecanoyl-CoA), (r) | 3-Oxooctadecanoyl-CoA + CoA <=> Acetyl-CoA + Palmitoyl-CoA (n-C16:0CoA) | cytosol | - | - | -
Acetyl-CoA carboxylase | Acetyl-CoA + ATP + Bicarbonate => ADP + H+ + Malonyl-CoA + Phosphate | cytosol | 6.4.1.2 | - | -
Malonyl-CoA-ACP transacylase | Acyl carrier protein + Malonyl-CoA <=> CoA + Malonyl-[acyl-carrier protein] | cytosol | 2.3.1.86 | YP_003317612.1 or (YP_003317610.1 and YP_003317612.1) | -
Beta-ketoacyl-ACP synthase | Acetyl-ACP + H+ + Malonyl-[acyl-carrier protein] => Acyl carrier protein + Acetoacetyl-ACP + CO2 | cytosol | 2.3.1.86 | YP_003317609.1 or YP_003317614.1 | -
Acetyl-CoA ACP transacylase | Acyl carrier protein + Acetyl-CoA <=> Acetyl-ACP + CoA | cytosol | 2.3.1.86 | YP_003317609.1 or YP_003317614.1 | -
Beta-ketoacyl-ACP synthase (2) | Acetyl-CoA + H+ + Malonyl-[acyl-carrier protein] => Acetoacetyl-ACP + CO2 + CoA | cytosol | 2.3.1.180 | YP_003317609.1 or YP_003317614.1 | -
Malonyl-ACP decarboxylase | H+ + Malonyl-[acyl-carrier protein] => Acetyl-ACP + CO2 | cytosol | 4.1.1.87 | YP_003317609.1 or YP_003317614.1 | -
CDP-Diacylglycerol pyrophostatase (Ecoli) | H2O + 0.02 CDPdiacylglycerol (E coli) => CMP + 2 H+ + 0.02 Phosphatidate (E.coli) | cytosol | - | - | -
CDP-Diacylglycerol synthetase (Ecoli) | CTP + H+ + 0.02 Phosphatidate (E.coli) <=> Diphosphate + 0.02 CDPdiacylglycerol (E coli) | cytosol | - | YP_003317448.1 | -
3-hydroxyacyl-CoA dehydrogenase (acetoacetyl-CoA) | Acetoacetyl-CoA + H+ + NADH <=> (S)-3-Hydroxybutanoyl-CoA + NAD+ | cytosol | 1.1.1.35 | - | -
3-hydroxyacyl-CoA dehydrogenase (acetoacetyl-CoA) | (S)-3-Hydroxybutanoyl-CoA + NAD+ => Acetoacetyl-CoA + H+ + NADH | cytosol | 1.1.1.35 | YP_003316842.1 | -
3-hydroxyacyl-CoA dehydrogenase (3-oxohexanoyl-CoA) | 3-Oxohexanoyl-CoA + H+ + NADH <=> (S)-3-Hydroxyhexanoyl-CoA + NAD+ | cytosol | 1.1.1.35 | - | -
3-hydroxyacyl-CoA dehydrogenase (3-oxohexanoyl-CoA) | (S)-3-Hydroxyhexanoyl-CoA + NAD+ => 3-Oxohexanoyl-CoA + H+ + NADH | cytosol | 1.1.1.35 | YP_003316842.1 | -
3-hydroxyacyl-CoA dehydrogenase (3-oxodecanoyl-CoA) | 3-Oxodecanoyl-CoA + H+ + NADH <=> (S)-3-Hydroxydecanoyl-CoA + NAD+ | cytosol | 1.1.1.35 | - | -
3-hydroxyacyl-CoA dehydrogenase (3-oxodecanoyl-CoA) | (S)-3-Hydroxydecanoyl-CoA + NAD+ => 3-Oxodecanoyl-CoA + H+ + NADH | cytosol | 1.1.1.35 | YP_003316842.1 | -
3-hydroxyacyl-CoA dehydrogenase (3-oxododecanoyl-CoA) | 3-Oxododecanoyl-CoA + H+ + NADH <=> (S)-3-Hydroxydodecanoyl-CoA + NAD+ | cytosol | 1.1.1.35 | - | -
3-hydroxyacyl-CoA dehydrogenase (3-oxododecanoyl-CoA) | (S)-3-Hydroxydodecanoyl-CoA + NAD+ => 3-Oxododecanoyl-CoA + H+ + NADH | cytosol | 1.1.1.35 | YP_003316842.1 | -
3-hydroxyacyl-CoA dehydrogenase (3-oxotetradecanoyl-CoA) | 3-Oxotetradecanoyl-CoA + H+ + NADH <=> (S)-3-Hydroxytetradecanoyl-CoA + NAD+ | cytosol | 1.1.1.35 | - | -
3-hydroxyacyl-CoA dehydrogenase (3-oxotetradecanoyl-CoA) | (S)-3-Hydroxytetradecanoyl-CoA + NAD+ => 3-Oxotetradecanoyl-CoA + H+ + NADH | cytosol | 1.1.1.35 | YP_003316842.1 | -